One subsystem of EMBL GEMs Nonomuraea pusilla DSM 43357, a genome-scale metabolic model of Nonomuraea pusilla DSM 43357: 4 reactions and 2 genes.
The model file names no subsystems; reactions are grouped by the subsystem or pathway that their identifiers have in BiGG, VMH, KEGG or MetaCyc, so a group may be only a fragment of its pathway.

reaction | equation | compartment | EC | gene rule | PMID
Fatty acid biosynthesis (n-C20:0) | 3 H+ + Malonyl-[acyl-carrier protein] + 2 NADPH + Octadecanoyl-ACP (n-C18:0ACP) → Acyl carrier protein + CO2 + H2O + 2 NADP+ + Eicosanoyl-ACP (n-C20:0) | cytosol | - | - | -
B-ketoacyl synthetase (octadecanoate) | Acetyl-CoA + 23 H+ + 8 Malonyl-CoA + 16 NADPH → 8 CO2 + 9 CoA + 7 H2O + 16 NADP+ + Octadecanoate (n-C18:0) | cytosol | 2.3.1.41 | WP_055506112.1 and WP_055506223.1 | -
B-ketoacyl synthetase (n-C18:1) | Acetyl-CoA + 22 H+ + 8 Malonyl-CoA + 15 NADPH → 8 CO2 + 9 CoA + 7 H2O + 15 NADP+ + Octadecenoate (n-C18:1) | cytosol | - | WP_055506112.1 and WP_055506223.1 | -
B-ketoacyl synthetase (n-C16:1) | Acetyl-CoA + 19 H+ + 7 Malonyl-CoA + 13 NADPH → 7 CO2 + 8 CoA + 6 H2O + Hexadecenoate (n-C16:1) + 13 NADP+ | cytosol | - | WP_055506112.1 and WP_055506223.1 | -

Genes: WP_055506112.1, WP_055506223.1

Subsystem: Fatty acid synthesis